# Protein translocation > chloroplast > inner envelope TIC translocation system > redox regulon complex > component Tic62

Organism: Trifolium pratense
Source: MapMan bin assignment (PLAZA 5.0)

Genes assigned to this bin (2):
- TPR.G28051
- TPR.G1685

Identifier: 23.1.3.5.3
Parent bin: Protein translocation > chloroplast > inner envelope TIC translocation system > redox regulon complex
